Oxidative phosphorylation in Saccharopolyspora aridisoli

Class: Energy metabolism. Proteins placed by automatic annotation (unreviewed entries).

Member: cytochrome-c oxidase (EC 7.1.1.9). Genes: ctaD (E1161_08285, A0A4R4UXK5)
  4 Fe(II)-[cytochrome c] + O2 + 8 H(+)(in) = 4 Fe(III)-[cytochrome c] + 2 H2O + 4 H(+)(out) [RHEA:11436]
